Coenzyme A biosynthesis in Hydrogenovibrio thermophilus

Class: Cofactor biosynthesis. Proteins placed by automatic annotation (unreviewed entries).

Sub-pathway: CoA from (R)-pantothenate
Step 1 of 5: pantothenate kinase (EC 2.7.1.33). Genes: coaX (EPV75_10710, A0A410H5D5)
  (R)-pantothenate + ATP = (R)-4'-phosphopantothenate + ADP + H(+) [RHEA:16373]
Step 3 of 5: phosphopantothenoylcysteine decarboxylase (EC 4.1.1.36); phosphopantothenate--cysteine ligase (CTP) (EC 6.3.2.5). Genes: coaBC (EPV75_10550, A0A410H5A4)
  N-[(R)-4-phosphopantothenoyl]-L-cysteine + H(+) = (R)-4'-phosphopantetheine + CO2 [RHEA:16793]
  (R)-4'-phosphopantothenate + L-cysteine + CTP = N-[(R)-4-phosphopantothenoyl]-L-cysteine + CMP + diphosphate + H(+) [RHEA:19397]
Step 4 of 5: pantetheine-phosphate adenylyltransferase (EC 2.7.7.3). Genes: coaD (EPV75_10630, A0A410H581)
  (R)-4'-phosphopantetheine + ATP + H(+) = 3'-dephospho-CoA + diphosphate [RHEA:19801]
Step 5 of 5: dephospho-CoA kinase (EC 2.7.1.24). Genes: coaE (EPV75_03620, A0A410H1Q3)
  3'-dephospho-CoA + ATP = ADP + CoA + H(+) [RHEA:18245]
